A KEGG organism pathway
Organism: Bombus terrestris (buff-tailed bumblebee) (Eukaryotes > Animals > Insects > Hymenoptera)
The steps and any description are KEGG's general ones. This genome's genes are matched to them by orthology.

## Genes
- 100649454: aladin isoform X1 [K14320]
- Gle1 (100645251): nucleoporin GLE1 [K18723]
- Dbp80 (100644937): DEAD-box helicase Dbp80 [K18655; EC 5.6.2.7]
- Rae1 (100651526): mRNA export factor [K14298]
- Nup98-96 (100646594): nuclear pore complex protein Nup98-Nup96 isoform X2 [K14297]
- Nup214 (100642319): nuclear pore complex protein Nup214 [K14317]
- 100648412: putative GPI-anchored protein pfl2 isoform X1 [K14317]
- mbo (100649143): nuclear pore complex protein Nup88 [K14318]
- 100648946: LOW QUALITY PROTEIN: E3 SUMO-protein ligase RanBP2 [K12172; EC 2.3.2.-]
- RanGAP (100652076): LOW QUALITY PROTEIN: ran GTPase-activating protein 1 [K14319]
- lwr (100648108): SUMO-conjugating enzyme UBC9-B [K10577]
- Sumo (100645327): small ubiquitin-related modifier 3 [K12160]
- 100647724: small ubiquitin-related modifier [K12160]
- Nup160 (100643912): LOW QUALITY PROTEIN: nuclear pore complex protein Nup160 homolog [K14303]
- Nup75 (100648251): nuclear pore complex protein Nup85 [K14304]
- Sec13 (100648130): protein SEC13 homolog [K14004]
- Nup107 (100644047): nuclear pore complex protein Nup107 isoform X1 [K14301]
- Nup133 (100646512): nuclear pore complex protein Nup133 [K14300]
- Nup44A (100647770): nucleoporin SEH1 isoform X1 [K14299]
- 105666550: nucleoporin Nup43 [K14305]
- Nup37 (100652084): nucleoporin Nup37 [K14302]
- Elys (100645663): protein ELYS isoform X1 [K25129]
- Nup62 (100651681): nuclear pore glycoprotein p62 [K14306]
- Nup58 (100652092): nucleoporin p58/p45 isoform X1 [K14307]
- Nup54 (100647331): nuclear pore complex protein Nup54 isoform X1 [K14308]
- Nup205 (105665623): nuclear pore complex protein Nup205 isoform X1 [K14310]
- Nup188 (100646133): nucleoporin NUP188 homolog [K14311]
- Nup154 (100646023): nuclear pore complex protein Nup155 [K14312]
- 100642375: nuclear pore complex protein Nup93 [K14309]
- 105666944: nucleoporin NUP53 [K14313]
- 100646971: nucleoporin NDC1 [K14315]
- Gp210 (100652053): nuclear pore membrane glycoprotein 210 [K14314]
- Kr-h2 (100651553): Krueppel homolog 2 [K20724]
- Mgtor (100645723): nucleoprotein TPR [K09291]
- Nup50 (100645235): nuclear pore complex protein Nup50 isoform X2 [K14295]
- 100644254: LOW QUALITY PROTEIN: nuclear pore complex protein Nup153 [K14296]
- Pen (100651654): importin subunit alpha [K15043]
- Kap-alpha3 (100649297): importin subunit alpha-3 isoform X2 [K23583]
- Kap-alpha1 (100642876): importin subunit alpha-7 [K15042]
- 100642654: importin subunit beta-1 isoform X2 [K14293]
- Tnpo (100650400): transportin-1 [K18752]
- Tnpo-SR (100642785): transportin-3 [K15436]
- 100651081: importin-4 [K20221]
- Karybeta3 (100645543): importin-5 [K20222]
- msk (100645666): importin-7 [K20223]
- Ipo9 (100647055): LOW QUALITY PROTEIN: importin-9 [K20224]
- Impbeta11 (100652132): importin-11 isoform X1 [K25201]
- cdm (100651063): importin-13 [K25202]
- Snup (100651980): snurportin-1 [K13151]
- emb (100651273): exportin-1 [K14290]
- Cse1 (100644840): exportin-2 [K18423]
- 100645532: LOW QUALITY PROTEIN: exportin-4-like [K25203]
- Ranbp21 (100651377): exportin-5 [K14289]
- ebo (100648058): LOW QUALITY PROTEIN: exportin-6-B [K25204]
- Ranbp16 (100648229): exportin-7 isoform X1 [K18460]
- Ran (100646748): LOW QUALITY PROTEIN: GTP-binding nuclear protein Ran [K07936]
- EF1a-F2 (100631084): elongation factor 1-alpha [K03231]
- Ef-1a-f1 (100631080): elongation factor 1-alpha [K03231]
- Phax (100643270): LOW QUALITY PROTEIN: phosphorylated adapter RNA export protein [K14291]
- Cbp80 (100651691): nuclear cap-binding protein subunit 1 [K12882]
- Cbp20 (100644714): nuclear cap-binding protein subunit 2 isoform X3 [K12883]
- Nmd3 (100644583): 60S ribosomal export protein NMD3 [K07562]
- tsu (100646731): RNA-binding protein 8A [K12876]
- mago (100645404): protein mago nashi homolog [K12877]
- btz (100650747): protein CASC3 isoform X1 [K14323]
- 100643803: eukaryotic initiation factor 4A-III [K13025; EC 5.6.2.7]
- Acn (100644957): LOW QUALITY PROTEIN: apoptotic chromatin condensation inducer in the nucleus [K12875]
- Bin1 (100650830): histone deacetylase complex subunit SAP18 isoform X1 [K14324]
- 100646991: RNA-binding protein with serine-rich domain 1-A [K14325]
- Pnn (100644770): pinin isoform X1 [K13114]
- Ref1 (100645586): THO complex subunit 4 [K12881]
- Upf1 (100644215): regulator of nonsense transcripts 1 [K14326; EC 5.6.2.5, 5.6.2.3]
- Upf2 (100647091): regulator of nonsense transcripts 2 [K14327]
- Upf3 (100643701): regulator of nonsense transcripts 3A [K14328]
- 100650712: nuclear RNA export factor 1 [K14284]
- 100642943: nuclear RNA export factor 1 [K14284]
- 105666311: nuclear RNA export factor 2-like [K14284]
- Nxt1 (100648665): NTF2-related export protein [K14285]
- Hel25E (100651252): ATP-dependent RNA helicase WM6 [K12812; EC 5.6.2.7]
- Srrm1 (100650047): LOW QUALITY PROTEIN: serine/arginine repetitive matrix protein 1 [K13171]
- Pym (100647515): LOW QUALITY PROTEIN: partner of Y14 and mago [K14294]
- Hpr1 (100649742): THO complex subunit 1 isoform X3 [K12878]
- tho2 (100648885): THO complex subunit 2 isoform X1 [K12879]
- thoc5 (100648401): THO complex subunit 5 homolog [K13174]
- thoc6 (100642481): THO complex subunit 6 homolog [K13175]
- thoc7 (100651163): THO complex subunit 7 homolog [K13176]
- tex (100649575): THO complex subunit 3 [K12880]

Name of this pathway: Nucleocytoplasmic transport - Bombus terrestris (buff-tailed bumblebee)
KEGG pathway bter03013
Class: Genetic Information Processing > Translation
